Pathway: Nicotine addiction - Antechinus flavipes (yellow-footed antechinus)
KEGG pathway afz05033
Organism: Antechinus flavipes (yellow-footed antechinus) (Eukaryotes > Animals > Mammals > other Metatheria)
Projected from a reference pathway through KEGG orthologs, so not all of it need apply to this organism.
Class: Human Diseases > Substance dependence

Nicotine is one of the main psychoactive ingredients in tobacco that contributes to the harmful tobacco smoking habit. A common feature of addictive drugs, including nicotine, is that they increase dopamine (DA) release in the nucleus accumbens (NAc). The principal dopaminergic projections to NAc arise from neurons in the ventral tegmental area (VTA). In the VTA, alpha6- and alpha4beta2-containing nAChRs (alpha6*-AChRs and alpha4beta2*-AChRs, respectively) are located on GABAergic terminals and provide inhibitory inputs onto DAergic neuons, while alpha7*-nAChRs are located on glutamatergic terminals and activation of these receptors enhances glutamate release and increases excitability of DAergic neurons. Nicotine acts as an agonist to activate and desensitize these nicotinic acetylcholine receptors (nAChRs). After a short exposure to nicotine, alpha6*- and alpha4beta2*- nAChRs on GABAergic afferents are desensitized, decreasing GABA release and decreasing local inhibition of DA neurons. But the alpha7*-nAChRs on glutamatergic afferents remain active and enhance glutamate excitation of the DA neurons, leading to increased DA release in the NAc -and so facilitate the reinforcing effects of nicotine.

[Interactions and regulation (reference wiring, genes placed by orthology)]
Acetylcholine activates CHRNA6.
Nicotine binds CHRNA6.
4-Aminobutanoate activates GABRA2 group (GABRA2, GABRA4, GABRA3, GABRA6, GABRA1, GABRA5, GABRB1, GABRB2, GABRB3, GABRG2, GABRG3, GABRD, GABRQ, GABRP, GABRR3, GABRR1, 127540457 [GABRG], 127542673 [GABRE], 127561991 [GABRR]).
Acetylcholine activates CHRNA4/CHRNB2.
Nicotine binds CHRNA4/CHRNB2.
Acetylcholine activates CHRNA7.
Nicotine activates CHRNA7.
L-Glutamate activates GRIN1 group (GRIN1, GRIN2A, GRIN2C, GRIN2D, GRIN3A, GRIN3B, 127538667 [GRIN2B]) and GRIA1 group (GRIA1, GRIA2, GRIA3, GRIA4).

[Genes]
CACNA1A (127544819): voltage-dependent P/Q-type calcium channel subunit alpha-1A isoform X1 [K04344]
CHRNA4 (127549021): nicotinic acetylcholine receptor alpha-4 [K04806]
CHRNA6 (127546487): nicotinic acetylcholine receptor alpha-6 [K04808]
CHRNA7 (127551206): nicotinic acetylcholine receptor alpha-7 [K04809]
CHRNB2 (127559851): nicotinic acetylcholine receptor beta-2 [K04813]
CACNA1B (127549060): voltage-dependent N-type calcium channel subunit alpha-1B [K04849]
GABRA2 (127539734): gamma-aminobutyric acid receptor subunit alpha-2 [K05175]
GABRA4 (127539810): gamma-aminobutyric acid receptor subunit alpha-4 [K05175]
GABRA3 (127542555): gamma-aminobutyric acid receptor subunit alpha-3 [K05175]
GABRA6 (127550162): gamma-aminobutyric acid receptor subunit alpha-6 [K05175]
GABRA1 (127550164): gamma-aminobutyric acid receptor subunit alpha-1 [K05175]
GABRA5 (127553719): gamma-aminobutyric acid receptor subunit alpha-5 [K05175]
GABRB1 (127540832): gamma-aminobutyric acid receptor subunit beta-1 [K05181]
GABRB2 (127550161): gamma-aminobutyric acid receptor subunit beta-2 isoform X1 [K05181]
GABRB3 (127553718): gamma-aminobutyric acid receptor subunit beta-3 [K05181]
GABRD (127555990): gamma-aminobutyric acid receptor subunit delta [K05184]
127542673: gamma-aminobutyric acid receptor subunit gamma-4-like [K05185]
127540457: gamma-aminobutyric acid receptor subunit gamma-1 [K05186]
GABRG2 (127550165): gamma-aminobutyric acid receptor subunit gamma-2 isoform X1 [K05186]
GABRG3 (127553720): gamma-aminobutyric acid receptor subunit gamma-3 [K05186]
GABRP (127550195): gamma-aminobutyric acid receptor subunit pi [K05189]
GABRR3 (127553586): gamma-aminobutyric acid receptor subunit rho-3 [K05190]
GABRR1 (127561990): gamma-aminobutyric acid receptor subunit rho-1 [K05190]
127561991: gamma-aminobutyric acid receptor subunit rho-2 isoform X1 [K05190]
GABRQ (127543268): gamma-aminobutyric acid receptor subunit theta [K05192]
GRIA1 (127550117): glutamate receptor 1 [K05197]
GRIA2 (127541782): glutamate receptor 2 [K05198]
GRIA3 (127542801): glutamate receptor 3 [K05199]
GRIA4 (127554941): glutamate receptor 4 [K05200]
GRIN1 (127549073): glutamate receptor ionotropic, NMDA 1 [K05208]
GRIN2A (127539347): glutamate receptor ionotropic, NMDA 2A [K05209]
127538667: glutamate receptor ionotropic, NMDA 2B [K05210]
GRIN2C (127560499): glutamate receptor ionotropic, NMDA 2C [K05211]
GRIN2D (127556524): glutamate receptor ionotropic, NMDA 2D [K05212]
GRIN3A (127554736): glutamate receptor ionotropic, NMDA 3A [K05213]
GRIN3B (127545093): glutamate receptor ionotropic, NMDA 3B [K05214]
SLC17A6 (127540313): vesicular glutamate transporter 2 [K12302]
SLC32A1 (127550406): vesicular inhibitory amino acid transporter [K15015]
